Fatty acid biosynthesis in Thermus parvatiensis

Class: Lipid metabolism. Proteins placed by automatic annotation (unreviewed entries).

Member: beta-ketoacyl-[acyl-carrier-protein] synthase III (EC 2.3.1.180). Genes: fabH (RLTM_03621, H7GF37), fabH (AV541_08615, A0A120HTC0)
  malonyl-[ACP] + acetyl-CoA + H(+) = 3-oxobutanoyl-[ACP] + CO2 + CoA [RHEA:12080]
Member: 3-oxoacyl-[acyl-carrier-protein] reductase (EC 1.1.1.100). Genes: RLTM_03611 (H7GF35), AV541_08625 (A0A120HTC2)
  a (3R)-hydroxyacyl-[ACP] + NADP(+) = a 3-oxoacyl-[ACP] + NADPH + H(+) [RHEA:17397]
Member: beta-ketoacyl-[acyl-carrier-protein] synthase I (EC 2.3.1.41); beta-ketoacyl-[acyl-carrier-protein] synthase II (EC 2.3.1.179). Genes: RLTM_03601 (H7GF33)
  a fatty acyl-[ACP] + malonyl-[ACP] + H(+) = a 3-oxoacyl-[ACP] + holo-[ACP] + CO2 [RHEA:22836]
  (9Z)-hexadecenoyl-[ACP] + malonyl-[ACP] + H(+) = 3-oxo-(11Z)-octadecenoyl-[ACP] + holo-[ACP] + CO2 [RHEA:55040]
Other members. Genes: acpP (RLTM_03606, H7GF34), RLTM_06726 (H7GGK9), acpP (AV541_08630, A0A0X8D7X3)
